3-deoxy-D-manno-octulosonate biosynthesis in Caldimonas caldifontis

Class: Carbohydrate biosynthesis. Proteins placed by automatic annotation (unreviewed entries).

Sub-pathway: 3-deoxy-D-manno-octulosonate from D-ribulose 5-phosphate
Step 2 of 3: 3-deoxy-8-phosphooctulonate synthase (EC 2.5.1.55). Genes: kdsA (C1704_03905, A0A2S5SXH6)
  D-arabinose 5-phosphate + phosphoenolpyruvate + H2O = 3-deoxy-alpha-D-manno-2-octulosonate-8-phosphate + phosphate [RHEA:14053]
